2754045.3 (emmamglass/ProbioticsAndWomensHealth): Arginine and proline metabolism
Organism: Aeromicrobium phoceense
26 reactions and 38 genes.
The model file names no subsystems; reactions are grouped by the subsystem or pathway that their identifiers have in BiGG, VMH, KEGG or MetaCyc, so a group may be only a fragment of its pathway.
Gene identifiers with a prefix, such as vei:Veis_0353, appear to be sequence matches in KEGG and can belong to other species.

reaction | equation | compartment | EC | gene rule | PMID
rxn38142_c: 4-Guanidinobutanamide amidohydrolase | 4-Guanidinobutanamide + H2O => 4-Guanidinobutanoate + NH3 | cytosol | 3.5.1.4 | vei:Veis_0353 or aer:AERYTH_00925 or gta:BCM27_03525 or lagg:B0E33_10030 or cet:B8281_12680 | -
rxn33696_c: N4-Acetylaminobutanal:NAD+ oxidoreductase | N4-Acetylaminobutanal + H2O + NAD <=> 4-Acetamidobutanoate + NADH + 2 H+ | cytosol | 1.2.1.3 | aeb:C6I20_02215 or aef:GEV26_05755 or nml:Namu_1348 | -
rxn33132_c: 4-Aminobutyraldehyde:NAD+ oxidoreductase | 4-Aminobutanal + H2O + NADP <=> GABA + NADPH + 2 H+ | cytosol | 1.2.1.3 | aeb:C6I20_02215 or aef:GEV26_05755 or nml:Namu_1348 | -
rxn30209_c: 1-pyrroline dehydrogenase | H2O + NAD + 4-Aminobutanal <=> NADH + 2 H+ + GABA | cytosol | 1.2.1.-, 1.2.1.19, 1.2.1.3 | aeb:C6I20_02215 or aef:GEV26_05755 or nml:Namu_1348 | -
rxn02090_c: Creatinine iminohydrolase | Creatinine + H2O + H+ <=> N-Methylhydantoin + NH3 | cytosol | 3.5.4.1, 3.5.4.21 | sfa:Sfla_2548 | -
rxn33448_c: ARGININE-DEIMINASE-RXN | H2O + L-Arginine => Citrulline + NH3 | cytosol | 3.5.3.6 | msm:MSMEG_1409 | -
rxn30397_c: HPROa | trans-4-Hydroxy-L-proline + NAD <=> 3-Hydroxy-L-1-pyrroline-5-carboxylate + NADH + 2 H+ | cytosol | 1.5.1.2 | fpla:A4U99_07255 or acij:JS278_00711 or srw:TUE45_01401 or aez:C3E78_15830 | -
rxn30398_c: L-hydroxyproline dehydrogenase (NADP) | NADP + trans-4-Hydroxy-L-proline <=> NADPH + 2 H+ + 3-Hydroxy-L-1-pyrroline-5-carboxylate | cytosol | 1.5.1.2 | fpla:A4U99_07255 or acij:JS278_00711 or srw:TUE45_01401 or aez:C3E78_15830 | -
rxn30089_c: 2-N-acetyl-L-ornithine:2-oxoglutarate 5-aminotransferase | N-Acetylornithine + 2-Oxoglutarate <=> 2-Acetamido-5-oxopentanoate + L-Glutamate | cytosol | 2.6.1.11 | aer:AERYTH_08485 | -
rxn33610_c: Amino-Acid N-Acetyltransferase | Acetyl-CoA + L-Glutamate => N-Acetyl-L-glutamate + CoA + H+ | cytosol | 2.3.1.1 | ade:Adeh_1022 or aer:AERYTH_04150 or ica:Intca_2609 or led:BBK82_22755 or aef:GEV26_09965 or msa:Mycsm_00455 | -
rxn38121_c: 2-N-acetyl-L-ornithine:L-glutamate N-acetyltransferase | L-Glutamate + N-Acetylornithine <=> Ornithine + N-Acetyl-L-glutamate | cytosol | 2.3.1.35 | aef:GEV26_09965 | -
rxn33315_c: L-Ornithine:2-oxo-acid aminotransferase | Ornithine + 2-Oxoglutarate <=> L-Glutamate + L-Glutamate5-semialdehyde | cytosol | 2.6.1.13 | gru:GCWB2_08140 | -
rxn38123_c: ATP-L-glutamate 5-phosphotransferase | ATP + L-Glutamate <=> ADP + L-Glutamyl 5-phosphate | cytosol | 2.7.2.11 | aer:AERYTH_11975 | -
rxn34567_c: Glutamate-5-Semialdehyde Dehydrogenase, Glyoxysome | L-Glutamyl 5-phosphate + NADPH + H+ => L-Glutamate5-semialdehyde + NADP + Phosphate | cytosol | 1.2.1.41 | aer:AERYTH_11965 | -
rxn33820_c: L-Glutamate 5-semialdehyde:NAD+ oxidoreductase | H2O + NAD + L-Glutamate5-semialdehyde <=> NADH + L-Glutamate + 2 H+ | cytosol | 1.2.1.88, 1.5.1.12 | arq:BWQ92_11660 | -
rxn28051_c: Carbamoyl-phosphate:L-ornithine carbamoyltransferase | Ornithine + Carbamoylphosphate => Phosphate + H+ + Citrulline | cytosol | 2.1.3.3 | aeb:C6I20_08835 | -
rxn00471_c: L-Ornithine Ammonia-Lyase (Cyclizing; L-Proline-Forming) | Ornithine => L-Proline + NH3 | cytosol | 4.3.1.12 | aeb:C6I20_14005 | -
rxn38909_c: 1-pyrroline-5-carboxylate reductase | L-Proline + NADP <=> 1-Pyrroline-5-carboxylate + NADPH + 2 H+ | cytosol | 1.5.1.2 | fpla:A4U99_07255 or acij:JS278_00711 or srw:TUE45_01401 or aez:C3E78_15830 | -
rxn38910_c: 1-pyrroline-5-carboxylate reductase | NAD + L-Proline <=> NADH + 2 H+ + 1-Pyrroline-5-carboxylate | cytosol | 1.5.1.2 | fpla:A4U99_07255 or acij:JS278_00711 or srw:TUE45_01401 or aez:C3E78_15830 | -
rxn00933_c: Proline Racemase | L-Proline => D-Proline | cytosol | 5.1.1.4 | apra:G3A50_21160 or hdi:HDIA_0807 | -
rxn30332_c: ACETYLGLUTKIN-RXN | ATP + N-Acetyl-L-glutamate <=> ADP + n-acetylglutamyl-phosphate | cytosol | 2.7.2.8 | aeb:C6I20_08845 | -
rxn30339_c: N-Acetyl-G-Glutamyl-Phosphate Reductase, Irreversible, Mitochondrial | n-acetylglutamyl-phosphate + NADPH + H+ <=> NADP + Phosphate + 2-Acetamido-5-oxopentanoate | cytosol | 1.2.1.38 | aer:AERYTH_08470 | -
rxn00002_c: Urea-1-carboxylate amidohydrolase | Allophanate + H2O + 3 H+ => 2 CO2 + 2 NH3 | cytosol | 3.5.1.54 | acb:A1S_1269 or ndp:E2C04_14660 | -
rxn00853_c: N-Carbamoylputrescine amidohydrolase | N-Carbamoylputrescine + H2O + 2 H+ => CO2 + NH3 + Putrescine | cytosol | 3.5.1.53 | ssyi:EKG83_28215 | -
rxn00855_c: Acetyl-Coa:Putrescine N-Acetyltransferase | Putrescine + Acetyl-CoA => N-Acetylputrescine + CoA + H+ | cytosol | 2.3.1.57 | ock:EXM22_13770 or cat:CA2559_12768 or nom:AAT17_00200 or bth:BT_1079 | -
rxn03424_c: L-erythro-4-Hydroxyglutamate:NAD+ oxidoreductase | 4-Hydroxy-L-glutamate + NADH + 2 H+ <=> L-4-Hydroxyglutamatesemialdehyde + H2O + NAD | cytosol | 1.5.1.12, 1.5.99.8 | arq:BWQ92_11660 | -

Genes: vei:Veis_0353, aer:AERYTH_00925, gta:BCM27_03525, lagg:B0E33_10030, cet:B8281_12680, aer:AERYTH_11965, aeb:C6I20_02215, aef:GEV26_05755, nml:Namu_1348, sfa:Sfla_2548, ade:Adeh_1022, aer:AERYTH_04150, ica:Intca_2609, led:BBK82_22755, aef:GEV26_09965, msa:Mycsm_00455, msm:MSMEG_1409, fpla:A4U99_07255, acij:JS278_00711, srw:TUE45_01401, aez:C3E78_15830, aer:AERYTH_11975, gru:GCWB2_08140, ock:EXM22_13770, cat:CA2559_12768, nom:AAT17_00200, bth:BT_1079, aer:AERYTH_08485, apra:G3A50_21160, hdi:HDIA_0807, acb:A1S_1269, ndp:E2C04_14660, ssyi:EKG83_28215, aeb:C6I20_08835, aer:AERYTH_08470, aeb:C6I20_08845, aeb:C6I20_14005, arq:BWQ92_11660